Pathway: Tryptophan metabolism - Sphingomonas suaedae
KEGG pathway ssua00380
Organism: Sphingomonas suaedae (Prokaryotes > Bacteria > Alphaproteobacteria > Sphingomonas)
The steps and any description are KEGG's general ones. This genome's genes are matched to them by orthology.
Class: Metabolism > Amino acid metabolism

Reactions
* L-Tryptophan => L-Formylkynurenine. L-Tryptophan + Oxygen <=> L-Formylkynurenine (R00678, EC 1.13.11.11). Catalysed by tryptophan 2,3-dioxygenase: FPZ54_18445.
* 3-Hydroxyanthranilate => Cinnavalininate. 2 3-Hydroxyanthranilate + 4 Oxygen <=> Cinnavalininate + 2 Superoxide + 2 Hydrogen peroxide + 2 H+ (R02670, EC 1.11.1.21, 1.11.1.6). Catalysed by catalase: FPZ54_05265; catalase-peroxidase: katG (FPZ54_00535).
* Indole-3-acetaldehyde => Indole-3-acetate. Indole-3-acetaldehyde + NAD+ + H2O <=> Indole-3-acetate + NADH + H+ (R02678, EC 1.2.1.3). Catalysed by aldehyde dehydrogenase (NAD+): FPZ54_07970, FPZ54_18035.
* (Indol-3-yl)acetamide => Indole-3-acetate. (Indol-3-yl)acetamide + H2O <=> Indole-3-acetate + Ammonia (R03096, EC 3.5.1.4). Catalysed by amidase: FPZ54_01245, FPZ54_09295.
* 3-Indoleacetonitrile => Indole-3-acetate. 3-Indoleacetonitrile + 2 H2O <=> Indole-3-acetate + Ammonia (R03093, EC 3.5.5.1). Catalysed by nitrilase: FPZ54_13505.
* 2-Oxoadipate => Glutaryl-CoA. 2-Oxoadipate + CoA + NAD+ <=> Glutaryl-CoA + CO2 + NADH + H+ (R01933, EC 1.2.1.-). Catalysed by dihydrolipoyl dehydrogenase: lpdA (FPZ54_01070), lpdA (FPZ54_09705); 2-oxoglutarate dehydrogenase E2 component (dihydrolipoamide succinyltransferase): odhB (FPZ54_09695).
* Glutaryl-CoA => Crotonoyl-CoA. Glutaryl-CoA + Electron-transferring flavoprotein <=> Crotonoyl-CoA + Reduced electron-transferring flavoprotein + CO2 (R02488, EC 1.3.8.6). Catalysed by glutaryl-CoA dehydrogenase: FPZ54_14740.
* Crotonoyl-CoA => (S)-3-Hydroxybutanoyl-CoA. (S)-3-Hydroxybutanoyl-CoA <=> Crotonoyl-CoA + H2O (R03026, EC 4.2.1.17). Catalysed by enoyl-CoA hydratase: FPZ54_00915.
* Acetoacetyl-CoA => Acetyl-CoA. 2 Acetyl-CoA <=> CoA + Acetoacetyl-CoA (R00238, EC 2.3.1.9). Catalysed by acetyl-CoA C-acetyltransferase: FPZ54_08280, FPZ54_10825, FPZ54_11465.
* 5-Hydroxyindoleacetaldehyde => 5-Hydroxyindoleacetate. 5-Hydroxyindoleacetaldehyde + NAD+ + H2O <=> 5-Hydroxyindoleacetate + H+ + NADH (R04903, EC 1.2.1.3). Catalysed by aldehyde dehydrogenase (NAD+): FPZ54_07970, FPZ54_18035.
